Organism: Petunia axillaris
Source: MapMan bin assignment (PLAZA 5.0)

Genes assigned to this bin (2):
- Peaxi162Scf00207g01049
- Peaxi162Scf00495g00212

MapMan bin: Protein biosynthesis > translation initiation > Pre-Initiation Complex (PIC) module > eIF3 mRNA-to-PIC binding complex > component eIF3i
Identifier: 17.4.1.3.9
Parent bin: Protein biosynthesis > translation initiation > Pre-Initiation Complex (PIC) module > eIF3 mRNA-to-PIC binding complex
